MapMan bin: Lipid metabolism > glycerolipid biosynthesis > phosphatidylethanolamine > mitochondrial phosphatidylserine decarboxylation pathway > membrane juxtaposition-dependent route > MICOS complex > component DGS1
Species: Phyllostachys edulis
Database: MapMan bin assignment (PLAZA 5.0)
Identifier: 5.2.4.3.2.1.3
Parent bin: Lipid metabolism > glycerolipid biosynthesis > phosphatidylethanolamine > mitochondrial phosphatidylserine decarboxylation pathway > membrane juxtaposition-dependent route > MICOS complex

Genes assigned to this bin (1):
- PH02Gene31006
